Phosphatidylethanolamine biosynthesis in Filibacter tadaridae

Class: Phospholipid metabolism. Proteins placed by automatic annotation (unreviewed entries).

Other members. Genes: psd (FILTAD_00822, A0A3P5WVX0)
